MapMan bin: RNA processing > organelle machinery > RNA modification > C-to-U RNA editing > PPR-type RNA editing factor activities > RNA editing factor (OTP86)
Species: Chenopodium quinoa
Database: MapMan bin assignment (PLAZA 5.0)
Identifier: 16.11.3.3.4.51
Parent bin: RNA processing > organelle machinery > RNA modification > C-to-U RNA editing > PPR-type RNA editing factor activities

Genes assigned to this bin (2):
- AUR62032281
- LOC110734441 (pentatricopeptide repeat-containing protein At3g63370, chloroplastic-like)
